One subsystem of AGORA2 Parapedobacter koreensis Jip14, a genome-scale metabolic model of Parapedobacter koreensis Jip14, version 2.01: 4 reactions and 10 genes.
Reactions are grouped by the subsystem they have in other AGORA2 strains.

1. Sulfite reductase (ferredoxin), EC 1.8.7.1
   3 Oxidized ferredoxin + 3 H2O + Hydrogen sulfide <=> 3 Reduced ferredoxin + 2 H+ + Sulfite  (cytoplasm)
   Genes: Parapedobacter_koreensis_Jip14__.RAST.CDS.3098

2. Sulfate adenyltransferase, EC 2.7.7.4
   ATP + GTP + H2O + sulfate => 5-adenylyl sulfate(2-) + GDP + phosphate + Diphosphate  (cytoplasm)
   Genes: Parapedobacter_koreensis_Jip14__.RAST.CDS.3094 and Parapedobacter_koreensis_Jip14__.RAST.CDS.3093

3. AMP,sulfite:thioredoxin-disulfide oxidoreductase(adenosine-5-phosphosulfate-forming), EC 1.8.4.10
   H2O + Phosphoadenosine phosphosulfate + Reduced thioredoxin => AMP + 2 H+ + phosphate + Sulfite + Oxidized thioredoxin  (cytoplasm)
   Genes: Parapedobacter_koreensis_Jip14__.RAST.CDS.3095 and (Parapedobacter_koreensis_Jip14__.RAST.CDS.2185 or Parapedobacter_koreensis_Jip14__.RAST.CDS.3095)

4. Thioredoxin reductase (EC 1.8.1.9)
   H+ + NADPH + Oxidized thioredoxin <=> NADP+ + Reduced thioredoxin  (cytoplasm)
   Genes: Parapedobacter_koreensis_Jip14__.RAST.CDS.1024 or Parapedobacter_koreensis_Jip14__.RAST.CDS.3966 or Parapedobacter_koreensis_Jip14__.RAST.CDS.4834 or Parapedobacter_koreensis_Jip14__.RAST.CDS.2981 or Parapedobacter_koreensis_Jip14__.RAST.CDS.3017

Subsystem: Sulfur metabolism